RNA biosynthesis > transcriptional regulation > Homeobox  transcription factor superfamily > transcription factor (LD)
Populus trichocarpa, MapMan bin assignment (PLAZA 5.0)

Identifier: 15.5.3.9
Parent bin: RNA biosynthesis > transcriptional regulation > Homeobox  transcription factor superfamily

Genes assigned to this bin (2):
- LOC18096466 (homeobox protein LUMINIDEPENDENS)
- LOC7491316 (homeobox protein LUMINIDEPENDENS)
